Organism: Spirodela polyrhiza
Source: MapMan bin assignment (PLAZA 5.0)

Genes assigned to this bin (1):
- Spipo1G0090700

MapMan bin: Protein homeostasis > proteolysis > serine-type peptidase activities > S8-class protease (subtilisin) families > protease (SBT4)
Identifier: 19.4.2.1.4
Parent bin: Protein homeostasis > proteolysis > serine-type peptidase activities > S8-class protease (subtilisin) families
